Path2Models BMID000000141169: Glycine, serine and threonine metabolism
Organism: Geobacter sp. (strain M21)
32 reactions and 54 genes.
The model assigns no subsystems; reactions are grouped by the KEGG pathway of their KEGG reaction, so a group may be only a fragment of its pathway. Arrows are two-way because the pipeline did not curate directions.

reaction | equation | compartment | EC | gene rule | PMID
MNXR861_i: ATP:L-aspartate 4-phosphotransferase | ATP + L-aspartate(1-) <=> 4-phosphonato-L-aspartic acid(2-) + ADP | intracellular | 2.7.2.4 | GM21_3019 or MetaCyc_GHKM_3066_MONOMER | -
MNXR832_i: L-Aspartate-4-semialdehyde:NADP+ oxidoreductase (phosphorylating) | H(+) + 4-phosphonato-L-aspartic acid(2-) + NADPH <=> L-aspartate 4-semialdehyde + NADP(+) + phosphate | intracellular | 1.2.1.11 | GM21_3351 or GM21_3352 or MetaCyc_GHKM_3420_MONOMER or MetaCyc_GHKM_3421_MONOMER | -
MNXR3044_i: L-Homoserine:NAD+ oxidoreductase | H(+) + NADH(2-) + L-aspartate 4-semialdehyde <=> L-homoserine zwitterion + NAD(+) | intracellular | 1.1.1.3 | GM21_1231 | -
MNXR3045_i: L-homoserine:NADP+ oxidoreductase | H(+) + L-aspartate 4-semialdehyde + NADPH <=> L-homoserine zwitterion + NADP(+) | intracellular | 1.1.1.3 | GM21_1231 or MetaCyc_GHKM_1257_MONOMER | -
MNXR3047_i: ATP:L-homoserine O-phosphotransferase | H(+) + O-phosphonato-L-homoserine(2-) + ADP <=> ATP + L-homoserine zwitterion | intracellular | 2.7.1.39 | - | -
MNXR3016_i: D-Glycerate:NADP+ 2-oxidoreductase | H(+) + 3-hydroxypyruvate + NADPH <=> D-glycerate + NADP(+) | intracellular | 1.1.1.79, 1.1.1.81, 1.1.1.92 | GM21_3717 or GM21_2565 or MetaCyc_GHKM_3793_MONOMER | -
MNXR2769_i: D-Glycerate:NAD+ 2-oxidoreductase | H(+) + NADH(2-) + 3-hydroxypyruvate <=> D-glycerate + NAD(+) | intracellular | 1.1.1.26, 1.1.1.29, 1.1.1.79, 1.1.1.81 | GM21_2565 or GM21_3717 | -
MNXR2757_i: ATP:(R)-glycerate 2-phosphotransferase | H(+) + 2-phospho-D-glycerate + ADP <=> D-glycerate + ATP | intracellular | 2.7.1.165, 2.7.1.31 | MetaCyc_GHKM_3793_MONOMER | -
MNXR4184_i: 3-Phospho-D-glycerate:NAD+ 2-oxidoreductase | H(+) + NADH(2-) + 3-phospho-hydroxypyruvate <=> 3-phospho-D-glycerate + NAD(+) | intracellular | 1.1.1.95 | GM21_2256 or MetaCyc_GHKM_2297_MONOMER | -
MNXR4195_i: 2-Phospho-D-glycerate 2,3-phosphomutase | 3-phospho-D-glycerate <=> 2-phospho-D-glycerate | intracellular | 5.4.2.1, 5.4.2.4 | GM21_2331 or GM21_3570 or GM21_3858 or MetaCyc_GHKM_3934_MONOMER or MetaCyc_GHKM_2372_MONOMER | -
MNXR5057_i: L-threonine:NAD+ oxidoreductase | 2 H(+) + NADH(2-) + L-2-amino-3-oxobutanoate <=> L-threonine zwitterion + NAD(+) | intracellular | 1.1.1.103 | GM21_0049 or MetaCyc_GHKM_49_MONOMER | -
MNXR2572_i: dihydrolipoylprotein:NAD+ oxidoreductase | H(+) + NADH(2-) + lipoylprotein <=> dihydrolipoylprotein + NAD(+) | intracellular | 1.8.1.4 | GM21_0718 or GM21_3566 | -
MNXR55550_i: S-aminomethyldihydrolipoylprotein:(6S)-tetrahydrofolate aminomethyltransferase (ammonia-forming) | NH4(+) + dihydrolipoylprotein + (6R)-5,10-methylenetetrahydrofolate <=> (6S)-5,6,7,8-tetrahydrofolate + S(8)-aminomethyldihydrolipoylprotein | intracellular | 2.1.2.10 | GM21_0389 or GM21_1160 | -
MNXR55549_i: glycine:lipoylprotein oxidoreductase (decarboxylating and acceptor-aminomethylating) | CO(2) + S(8)-aminomethyldihydrolipoylprotein <=> glycine + lipoylprotein | intracellular | 1.4.4.2 | GM21_0391 or GM21_0392 | -
MNXR5056_i: L-Allothreonine acetaldehyde-lyase | glycine + acetaldehyde <=> L-allothreonine zwitterion | intracellular | 4.1.2.48, 4.1.2.49, 4.1.2.5 | GM21_2289 or GM21_3480 | -
MNXR2619_i: 5,10-Methylenetetrahydrofolate:glycine hydroxymethyltransferase | (6R)-5,10-methylenetetrahydrofolate + H2O + glycine <=> L-serine + (6S)-5,6,7,8-tetrahydrofolate | intracellular | 2.1.2.1 | GM21_1160 or GM21_0389 or MetaCyc_GHKM_1183_MONOMER | -
MNXR4812_i: L-serine ammonia-lyase | NH4(+) + pyruvate <=> L-serine | intracellular | 4.2.1.13, 4.3.1.15, 4.3.1.17, 4.3.1.19 | GM21_3784 | -
MNXR58187_i: CDP-diacylglycerol:L-serine 3-phosphatidyltransferase | H(+) + CMP + 3-sn-phosphatidyl-L-serine <=> a CDP-diacylglycerol + L-serine | intracellular | 2.7.8.8 | GM21_1498 or MetaCyc_GHKM_1528_MONOMER | -
MNXR5139_i: L-serine hydro-lyase [adding 1-C-(indol-3-yl)glycerol 3-phosphate; L-tryptophan and glyceraldehyde-3-phosphate-forming] | H2O + D-glyceraldehyde 3-phosphate + L-tryptophan zwitterion <=> L-serine + (1S,2R)-1-C-(indol-3-yl)glycerol 3-phosphate(2-) | intracellular | 4.2.1.20 | GM21_0895 or GM21_0925 or GM21_2258 or MetaCyc_GHKM_947_MONOMER or MetaCyc_GHKM_2299_MONOMER or MetaCyc_GHKM_917_MONOMER | -
MNXR5465_i: L-Serine:glyoxylate aminotransferase | L-serine + glyoxylate <=> glycine + 3-hydroxypyruvate | intracellular | 2.6.1.45 | GM21_1160 or MetaCyc_GHKM_767_MONOMER | -
MNXR5055_i: L-threonine acetaldehyde-lyase (glycine-forming) | glycine + acetaldehyde <=> L-threonine zwitterion | intracellular | 4.1.2.48, 4.1.2.5 | GM21_2289 or GM21_3480 or MetaCyc_GHKM_2330_MONOMER or MetaCyc_GHKM_3554_MONOMER | -
MNXR5058_i: L-threonine ammonia-lyase (2-oxobutanoate-forming) | NH4(+) + 2-oxobutanoate <=> L-threonine zwitterion | intracellular | 4.3.1.19 | GM21_3784 or MetaCyc_GHKM_3860_MONOMER | -
MNXR5064_i: O-phospho-L-homoserine phosphate-lyase (adding water;L-threonine-forming) | O-phosphonato-L-homoserine(2-) + H2O <=> L-threonine zwitterion + phosphate | intracellular | 4.2.3.1, 4.2.99.2 | GM21_2985 or MetaCyc_GHKM_3029_MONOMER | -
MNXR2743_i: Acetyl-CoA:glycine C-acetyltransferase | H(+) + CoA + L-2-amino-3-oxobutanoate <=> acetyl-CoA(4-) + glycine | intracellular | 2.3.1.29, 2.3.1.37 | GM21_0048 or GM21_3430 or MetaCyc_GHKM_48_MONOMER | -
MNXR4772_i: sarcosine:oxygen oxidoreductase (demethylating) | H2O + sarcosine + dioxygen <=> hydrogen peroxide + glycine + formaldehyde | intracellular | 1.5.3.1 | - | -
MNXR4486_i: O-phospho-L-serine phosphohydrolase | H2O + O-phospho-L-serine <=> L-serine + phosphate | intracellular | 3.1.3.2, 3.1.3.26, 3.1.3.3, 3.1.3.8 | - | -
MNXR1363_i: L-serine hydro-lyase (adding homocysteine; L-cystathionine-forming) | H2O + L-cystathionine dizwitterion <=> homocysteine zwitterion + L-serine | intracellular | 4.2.1.22 | MetaCyc_GHKM_1119_MONOMER or MetaCyc_GHKM_2277_MONOMER | -
MNXR949_i: Trimethylaminoacetate:L-homosysteine S-methyltransferase | homocysteine zwitterion + betaine <=> N,N-dimethylglycine zwitterion + L-methionine zwitterion | intracellular | 2.1.1.5 | GM21_0262 or GM21_0627 | -
MNXR1358_i: L-cystathionine cysteine-lyase (deaminating; 2-oxobutanoate-forming) | H2O + L-cystathionine dizwitterion <=> NH4(+) + 2-oxobutanoate + L-cysteine zwitterion | intracellular | 4.4.1.1 | MetaCyc_GHKM_2043_MONOMER or MetaCyc_GHKM_2044_MONOMER | -
MNXR314_i: aminoacetone:oxygen oxidoreductase(deaminating) | NH4(+) + hydrogen peroxide + methylglyoxal <=> ammonioacetone + H2O + dioxygen | intracellular | 1.4.3.21, 1.4.3.4 | - | -
MNXR32268_i: 3-Phosphoserine:2-oxoglutarate aminotransferase | 2-oxoglutarate + O-phospho-L-serine <=> 3-phospho-hydroxypyruvate + L-glutamate | intracellular | 2.6.1.52 | - | -
MNXR7024_i: Creatine amidinohydrolase | H2O + creatine zwitterion <=> urea + sarcosine | intracellular | 3.5.3.3 | MetaCyc_GHKM_2699_MONOMER | -

Genes: GM21_2331, GM21_3570, GM21_3858, MetaCyc_GHKM_3934_MONOMER, MetaCyc_GHKM_2372_MONOMER, GM21_2256, MetaCyc_GHKM_2297_MONOMER, GM21_2565, GM21_3717, GM21_2289, GM21_3480, GM21_3019, MetaCyc_GHKM_3066_MONOMER, GM21_1160, GM21_0389, MetaCyc_GHKM_1183_MONOMER, GM21_3784, MetaCyc_GHKM_3860_MONOMER, MetaCyc_GHKM_2330_MONOMER, MetaCyc_GHKM_3554_MONOMER, GM21_2985, MetaCyc_GHKM_3029_MONOMER, GM21_0049, MetaCyc_GHKM_49_MONOMER, GM21_0048, GM21_3430, MetaCyc_GHKM_48_MONOMER, GM21_3351, GM21_3352, MetaCyc_GHKM_3420_MONOMER, MetaCyc_GHKM_3421_MONOMER, GM21_0391, GM21_0392, GM21_1231, MetaCyc_GHKM_1257_MONOMER, MetaCyc_GHKM_3793_MONOMER, GM21_0718, GM21_3566, GM21_1498, MetaCyc_GHKM_1528_MONOMER, GM21_0895, GM21_0925, GM21_2258, MetaCyc_GHKM_947_MONOMER, MetaCyc_GHKM_2299_MONOMER, MetaCyc_GHKM_917_MONOMER, GM21_0262, GM21_0627, MetaCyc_GHKM_767_MONOMER, MetaCyc_GHKM_2043_MONOMER, MetaCyc_GHKM_2044_MONOMER, MetaCyc_GHKM_1119_MONOMER, MetaCyc_GHKM_2277_MONOMER, MetaCyc_GHKM_2699_MONOMER